Methylglyoxal degradation in Rhodinocichla rosea

Class: Secondary metabolite metabolism. Proteins placed by automatic annotation (unreviewed entries).

Sub-pathway: (R)-lactate from methylglyoxal
Step 1 of 2: lactoylglutathione lyase (EC 4.4.1.5). Genes: Glo1 (RHOROS_R03536, A0A7K8RG98)
  (R)-S-lactoylglutathione = methylglyoxal + glutathione [RHEA:19069]
